Organism: Cucumis sativus L.
Source: MapMan bin assignment (PLAZA 5.0)

Genes assigned to this bin (1):
- CsaV3_2G018130

MapMan bin: Protein biosynthesis > organelle machinery > mitochondrial ribosome > large ribosomal subunit proteome > component mtRPL2-C-terminal
Identifier: 17.7.1.1.3
Parent bin: Protein biosynthesis > organelle machinery > mitochondrial ribosome > large ribosomal subunit proteome
